Organism: Solanum tuberosum

Inferred computationally, by protein orthology, from the curated rice pathway; names of forms and residue numbers follow that pathway's proteins.

Steps:

Step 1. Galactinol--sucrose galactosyltransferase
Reaction: galactinol + Suc → myo-inositol + raffinose
Takes place in: cytosol
Catalysed by: LOC102600524, galactinol-sucrose galactosyltransferase activity (EC 2.4.1.82)
Where:
  galactinol = alpha-D-galactosyl-(1->3)-1D-myo-inositol
  Suc = sucrose

Participating genes (1): LOC102600524

Name of the pathway: Stachyose biosynthesis
Plant Reactome R-STU-1119417; GO: stachyose biosynthetic process (GO:0033532)

Parent pathway: Carbohydrate metabolism